Pyridoxal 5'-phosphate biosynthesis in Murinocardiopsis flavida

Class: Cofactor biosynthesis. Proteins placed by automatic annotation (unreviewed entries).

Member: pyridoxal 5'-phosphate synthase (glutamine hydrolyzing) (EC 4.3.3.6). Genes: pdxS (CLV63_10755, A0A2P8DKB3)
  aldehydo-D-ribose 5-phosphate + D-glyceraldehyde 3-phosphate + L-glutamine = pyridoxal 5'-phosphate + L-glutamate + phosphate + 3 H2O + H(+) [RHEA:31507]
Member: pyridoxal 5'-phosphate synthase (glutamine hydrolyzing) (EC 4.3.3.6); glutaminase (EC 3.5.1.2). Genes: pdxT (CLV63_10752, A0A2P8DKC5)
  aldehydo-D-ribose 5-phosphate + D-glyceraldehyde 3-phosphate + L-glutamine = pyridoxal 5'-phosphate + L-glutamate + phosphate + 3 H2O + H(+) [RHEA:31507]
  L-glutamine + H2O = L-glutamate + NH4(+) [RHEA:15889]
